Organism: Digitaria exilis
Source: MapMan bin assignment (PLAZA 5.0)

Group-II (32):
Dexi1A01G0010270 Dexi1A01G0014100 Dexi1A01G0024670 Dexi1A01G0026080 Dexi1A01G0026470 Dexi1A01G0032460 Dexi1B01G0013320 Dexi1B01G0023570 Dexi1B01G0024940 Dexi1B01G0025260 Dexi1B01G0031600 Dexi2A01G0025420 Dexi2B01G0024010 Dexi3A01G0028330 Dexi3A01G0033100 Dexi3B01G0029210 Dexi3B01G0034510 Dexi4A01G0000070 Dexi4A01G0009720 Dexi4A01G0011240 Dexi4B01G0000070 Dexi4B01G0010070 Dexi4B01G0011490 Dexi5A01G0035630 Dexi5B01G0035620
Dexi6A01G0001130 Dexi6B01G0000920 Dexi6B01G0011470 Dexi7A01G0010610 Dexi7B01G0011440 Dexi9A01G0039850 Dexi9B01G0038880

Group-III (4):
Dexi3A01G0003680, Dexi4B01G0010440, Dexi4A01G0010090, Dexi3B01G0003700

Bifunctional co-chaperone (4):
Dexi3A01G0007940 Dexi6A01G0001410 Dexi6B01G0001220 Dexi3B01G0007910

MapMan bin: Protein homeostasis > ubiquitin-proteasome system > ubiquitin-fold protein conjugation > ubiquitin conjugation (ubiquitylation) > ubiquitin-ligase E3 activities > U-Box E3 ligase activities
Identifier: 19.2.2.1.4.2
Parent bin: Protein homeostasis > ubiquitin-proteasome system > ubiquitin-fold protein conjugation > ubiquitin conjugation (ubiquitylation) > ubiquitin-ligase E3 activities
Child terms with annotated genes: Protein homeostasis > ubiquitin-proteasome system > ubiquitin-fold protein conjugation > ubiquitin conjugation (ubiquitylation) > ubiquitin-ligase E3 activities > U-Box E3 ligase activities > group-II ligase (32); Protein homeostasis > ubiquitin-proteasome system > ubiquitin-fold protein conjugation > ubiquitin conjugation (ubiquitylation) > ubiquitin-ligase E3 activities > U-Box E3 ligase activities > group-III ligase (4); Protein homeostasis > ubiquitin-proteasome system > ubiquitin-fold protein conjugation > ubiquitin conjugation (ubiquitylation) > ubiquitin-ligase E3 activities > U-Box E3 ligase activities > bifunctional co-chaperone and E3 ubiquitin ligase (CHIP) (4)
